GMP biosynthesis in Slackia faecicanis

Class: Purine metabolism. Proteins placed by automatic annotation (unreviewed entries).

Sub-pathway: GMP from XMP (L-Gln route)
Step 1 of 1: GMP synthase (glutamine-hydrolyzing) (EC 6.3.5.2). Genes: guaA (DMP07_02880, A0A3N0AHA9)
  XMP + L-glutamine + ATP + H2O = GMP + L-glutamate + AMP + diphosphate + 2 H(+) [RHEA:11680]

Not placed at a step:
Other members. Genes: DMP07_03210 (A0A3N0AFP2)
